Reactions with no subsystem in Propionibacterium acidipropionici ATCC 4875
Subsystem of AGORA2 Propionibacterium acidipropionici ATCC 4875, a genome-scale metabolic model of Propionibacterium acidipropionici ATCC 4875, version 2.01. It holds 1 reaction.

reaction | equation | compartment | EC | gene rule | PMID
biomass500 | 0.0030965 10-Formyltetrahydrofolate + 0.0030965 2-Demethylmenaquinone 8 + 0.0030965 5-Methyltetrahydrofolate + 0.0030965 acyl carrier protein + 0.025011 Peptidoglycan polymer (n subunits) + 0.0030965 Adenosylcobalamin + 0.42793 L-alanine + 0.0030965 S-Adenosyl-L-methionine + 0.2467 L-arginine + 0.20083 L-asparagine + 0.20083 L-aspartate + 40.1102 ATP + 0.0030965 calcium(2+) + 0.0030965 Chloride + 0.010648 cardiolipin (tetraoctadecanoyl, n-C18:0) + 0.010648 cardiolipin (14-methyl-hexadecanoyl, anteiso-C17) + 0.010648 cardiolipin (15-methyl-hexadecanoyl, iso-C17) + 0.0030965 CoA + 0.0030965 Co2+ + 0.084104 CTP + 0.0030965 Cu2+ + 0.076146 L-cysteine + 0.010003 dATP + 0.022032 dCTP + 0.022032 dGTP + DNA replication + 0.010003 dTTP + 0.0030965 FAD + 0.0030965 Fe2+ + 0.0030965 Fe3+ + 0.21909 L-glutamine + 0.21909 L-glutamate + 0.50987 Glycine + 0.001806 glycerol teichoic acid (n=45), linked, unsubstituted + 0.001806 glycerol teichoic acid (n=45), linked, D-ala substituted + 0.001806 glycerol teichoic acid (n=45), linked, glucose substituted + 0.0030965 Reduced glutathione + 0.13541 GTP + 35.5403 H2O + 0.079264 L-histidine + 0.2418 L-isoleucine + 0.0030965 potassium + 0.37539 L-leucine + 0.28544 L-lysine + 0.1278 L-methionine + 0.0030965 magnesium + 0.0030965 Mn2+ + 0.0030965 Menaquinone 8 + 0.0030965 NAD+ + 0.0030965 NADP+ + 0.010648 phosphatidylethanolamine (dioctadecanoyl, n-C18:0) + 0.010648 Phosphatidylethanolamine (14-methyl-hexadecanoyl, anteiso-C17) + 0.010648 Phosphatidylethanolamine (15-methyl-hexadecanoyl, iso-C17) + 0.010648 Phosphatidylglycerol (dioctadecanoyl, n-C18:0) + 0.010648 Phosphatidylglycerol (14-methyl-hexadecanoyl, anteiso-C17) + 0.010648 Phosphatidylglycerol (15-methyl-hexadecanoyl, iso-C17) + 0.15452 L-phenylalanine + 0.0030965 Protoheme + 0.18435 L-proline + Protein biosynthesis + 0.0030965 Putrescine + 0.0030965 Pyridoxal 5-phosphate + 0.0030965 Ubiquinone-8 + 0.0030965 Riboflavin + RNA transcription + 0.17946 L-serine + 0.0030965 Siroheme + 0.0030965 sulfate + 0.0030965 Spermidine + 0.001885 minor teichoic acid (acetylgalactosamine glucose phosphate, n=30) + 0.0030965 5,6,7,8-Tetrahydrofolate + 0.0030965 Thiamine diphosphate + 0.21107 L-threonine + 0.047202 L-tryptophan + 0.12068 L-tyrosine + 0.025011 Undecaprenyl diphosphate + 0.001806 UDP-D-glucuronate + 0.090832 UTP + 0.35223 L-valine + 0.0030965 Zinc => 0.025011 Peptidoglycan polymer (n-1 subunits) + 40 ADP + 0.0030965 apoprotein + Produced biomass + 0.0030965 Cobinamide + 0.0030965 5,6-Dimethylbenzimidazole + 40 H+ + 39.9969 phosphate + 0.48459 Diphosphate | cytoplasm | - | - | -